# Carbohydrate metabolism > nucleotide sugar biosynthesis > UDP-D-galacturonic acid biosynthesis

Organism: Pisum sativum
Source: MapMan bin assignment (PLAZA 5.0)

Carbohydrate metabolism > nucleotide sugar biosynthesis > UDP-D-galacturonic acid biosynthesis > UDP-D-glucuronic acid 4-epimerase (6):
Psat2g179280, Psat4g068200, Psat5g100240, Psat0s1757g0040, Psat0s3258g0040, Psat3g168160

Carbohydrate metabolism > nucleotide sugar biosynthesis > UDP-D-galacturonic acid biosynthesis > salvage biosynthesis (1):
Psat7g020320

Identifier: 3.13.4
Parent bin: Carbohydrate metabolism > nucleotide sugar biosynthesis
Child terms with annotated genes: Carbohydrate metabolism > nucleotide sugar biosynthesis > UDP-D-galacturonic acid biosynthesis > UDP-D-glucuronic acid 4-epimerase (6); Carbohydrate metabolism > nucleotide sugar biosynthesis > UDP-D-galacturonic acid biosynthesis > salvage biosynthesis (1)
